# Bacterial secretion system - Pseudomonas phenolilytica
KEGG pathway pphn03070
Organism: Pseudomonas phenolilytica (Prokaryotes > Bacteria > other Gammaproteobacteria > Pseudomonas)
Derived from the reference map by orthology, which does not show that the pathway is active here.
Class: Environmental Information Processing > Membrane transport

## Genes
* HU825_06925: TolC family outer membrane protein [K12340]
* gspD (HU825_13385): type II secretion system secretin GspD [K02453]
* gspF (HU825_05495): GspF family T2SS innner membrane protein variant XcpS [K02455]
* gspG (HU825_05500): type II secretion system major pseudopilin GspG [K02456]
* gspH (HU825_05505): type II secretion system minor pseudopilin GspH [K02457]
* gspI (HU825_05510): type II secretion system minor pseudopilin GspI [K02458]
* gspJ (HU825_05515): type II secretion system minor pseudopilin GspJ [K02459]
* gspK (HU825_05520): type II secretion system minor pseudopilin GspK [K02460]
* gspL (HU825_05525): type II secretion system protein GspL [K02461]
* HU825_05530: type II secretion system protein M [K02462]
* HU825_03820: type II/IV secretion system protein [K02454; EC 7.4.2.8]
* gspE (HU825_05490): type II secretion system ATPase GspE [K02454; EC 7.4.2.8]
* secD (HU825_11165): protein translocase subunit SecD [K03072]
* secF (HU825_11170): protein translocase subunit SecF [K03074]
* secE (HU825_07755): preprotein translocase subunit SecE [K03073]
* secG (HU825_01630): preprotein translocase subunit SecG [K03075]
* secY (HU825_07920): preprotein translocase subunit SecY [K03076]
* yajC (HU825_11160): preprotein translocase subunit YajC [K03210]
* yidC (HU825_05155): membrane protein insertase YidC [K03217]
* secA (HU825_01025): preprotein translocase subunit SecA [K03070; EC 7.4.2.8]
* ftsY (HU825_06440): signal recognition particle-docking protein FtsY [K03110]
* secB (HU825_04115): protein-export chaperone SecB [K03071]
* ffh (HU825_09945): signal recognition particle protein [K03106; EC 3.6.5.4]
* tatA (HU825_03600): twin-arginine translocase TatA/TatE family subunit [K03116]
* tatA (HU825_08920): twin-arginine translocase TatA/TatE family subunit [K03116]
* tatB (HU825_03605): Sec-independent protein translocase subunit TatB [K03117]
* tatC (HU825_03610): twin-arginine translocase subunit TatC [K03118]
* HU825_05420: type VI secretion system tip protein VgrG [K11904]
* HU825_05810: type VI secretion system tip protein VgrG [K11904]
* HU825_06050: type VI secretion system tip protein VgrG [K11904]
* HU825_05415: Hcp family type VI secretion system effector [K11903]
* tssJ (HU825_05840): type VI secretion system lipoprotein TssJ [K11906]
* tssM (HU825_05825): type VI secretion system membrane subunit TssM [K11891]
* HU825_05830: DotU family type IV/VI secretion system protein [K11892]
* tssH (HU825_05860): type VI secretion system ATPase TssH [K11907]
* HU825_05820: serine/threonine-protein phosphatase [K11915; EC 3.1.3.16]
